D-alanine biosynthesis in Micromonospora coriariae

Class: Amino-acid biosynthesis. Proteins placed by automatic annotation (unreviewed entries).

Sub-pathway: D-alanine from L-alanine
Step 1 of 1: alanine racemase (EC 5.1.1.1). Genes: GA0070607_3338 (A0A1C4W9L7), GA0070607_5290 (A0A1C4XIE1)
  L-alanine = D-alanine [RHEA:20249]
